MapMan bin: Cell wall organisation > hemicellulose
Species: Oryza sativa Japonica Group
Database: MapMan bin assignment (MapMan store resource 541)
Identifier: 21.2
Parent bin: Cell wall organisation
Child terms with annotated genes: Cell wall organisation > hemicellulose > xyloglucan (54); Cell wall organisation > hemicellulose > xylan (58); Cell wall organisation > hemicellulose > heteromannan (29); Cell wall organisation > hemicellulose > mixed-linked glucan (9); Cell wall organisation > hemicellulose > arabinogalactan (17)

Cell wall organisation > hemicellulose > xyloglucan (54):
LOC4329001, LOC107276157, LOC_Os02g17600, LOC4325976, LOC4340464, LOC4330827, LOC9269624, LOC4329539, LOC4346908, LOC4339283, LOC4340956, LOC9270842, LOC4336729, LOC4335986, LOC4348810, LOC4331597, LOC107275797, LOC4343230, LOC9269659, LOC4330824, LOC4340469, LOC4335987, LOC4340467, LOC9267195, LOC4345303,
LOC4334258, LOC4347118, LOC4343748, LOC4324777, LOC4340468, LOC4330826, LOC_Os03g05060, LOC4349281, LOC4325496, LOC4351508, LOC4332599, LOC9269470, LOC4331336, LOC4345095, LOC4348808, LOC107276715, LOC4343749, LOC4330821, LOC4332564, LOC_Os02g52590, LOC4347268, LOC4340465, LOC_Os03g50800, LOC107276619, LOC4331598,
LOC4340466, LOC4340595, LOC107275619, LOC4348811

Cell wall organisation > hemicellulose > xylan (58):
LOC4348204, LOC4332646, LOC4340642, LOC4325689, IRX14, LOC4329203, LOC107278339, LOC9269523, LOC4327240, LOC4349561, LOC4324841, LOC4337225, LOC4351745, LOC4333697, LOC4335711, LOC4349545, LOC4333715, LOC_Os04g58340, LOC4332883, LOC4332485, LOC9267972, LOC4326670, LOC4330672, LOC4336486, IRX9L,
LOC4332572, LOC4351267, LOC4334574, LOC4338406, LOC4327430, LOC4327243, LOC4337665, LOC4338337, LOC4334575, LOC4344387, LOC4325690, LOC4338521, LOC4331856, LOC4334894, LOC9271451, LOC4326078, LOC4339732, LOC4333275, XAT2, LOC4348270, LOC4351254, LOC4331334, LOC4327242, LOC4332503, LOC4343146,
LOC4339589, LOC4339070, LOC4344394, LOC4332508, LOC4344105, LOC4338512, LOC4329660, LOC4334573

Cell wall organisation > hemicellulose > heteromannan (29):
LOC4338111, LOC4344719, LOC107276043, LOC4326178, LOC_Os02g51060, LOC4349505, LOC4343994, LOC4334653, LOC4328585, LOC9271833, LOC4350696, LOC_Os03g26044, LOC4327860, LOC4341571, LOC4330839, LOC4331764, LOC4340863, LOC9266557, LOC4340570, LOC_Os08g33740, LOC4341180, LOC107276048, LOC4348586, LOC4349615, LOC9271116,
LOC4339895, LOC4347473, LOC4340943, LOC4330569

Cell wall organisation > hemicellulose > mixed-linked glucan (9):
LOC4343555, LOC4344719, LOC4343552, LOC4348359, LOC4343551, LOC4343553, LOC4335860, LOC107276327, LOC4343554

Cell wall organisation > hemicellulose > arabinogalactan (17):
- LOC4347234 (beta-1,3-galactosyltransferase 7)
- LOC4329712 (beta-1,3-galactosyltransferase 7)
- LOC4341851 (probable beta-1,3-galactosyltransferase 2)
- LOC9271764 (beta-arabinofuranosyltransferase RAY1)
- LOC4352047 (uncharacterized LOC4352047)
- LOC4325058 (sialyltransferase-like protein 1)
- LOC4338054 (probable beta-1,3-galactosyltransferase 12)
- LOC_Os01g65590
- LOC4344520 (beta-1,6-galactosyltransferase GALT31A)
- LOC4352919 (beta-glucuronosyltransferase GlcAT14A)
- LOC4351518 (sialyltransferase-like protein 2)
- LOC4336343 (sialyltransferase-like protein 3)
- LOC4328403 (probable beta-1,3-galactosyltransferase 2)
- LOC4333312 (probable beta-1,3-galactosyltransferase 2)
- LOC4324837 (uncharacterized LOC4324837)
- LOC_Os05g35266
- LOC4340182 (probable beta-1,3-galactosyltransferase 14)
